Histidine metabolism in Ruminococcus albus 8
Subsystem of AGORA2 Ruminococcus albus 8, a genome-scale metabolic model of Ruminococcus albus 8, version 2.01. It holds 14 reactions and 16 genes.

1. ATP phosphoribosyltransferase (ATPPRT), EC 2.4.2.17
   ATP + 5-Phospho-alpha-D-ribose 1-diphosphate → Diphosphate + 1-(5-Phosphoribosyl)-ATP  (cytosol)
   Genes: 246199.4.2888_1.peg or 246199.4.2889_2.peg

2. phosphoribosyl-ATP pyrophosphatase (PRATPP), EC 3.6.1.31
   Water + 1-(5-Phosphoribosyl)-ATP → proton + Diphosphate + 1-(5-Phosphoribosyl)-AMP  (cytosol)
   Genes: 246199.4.2875_4.peg or 246199.4.2876_5_4.peg

3. phosphoribosyl-AMP cyclohydrolase (PRAMPC), EC 3.5.4.19
   Water + 1-(5-Phosphoribosyl)-AMP → 1-(5-Phosphoribosyl)-5-[(5-phosphoribosylamino)methylideneamino]imidazole-4-carboxamide  (cytosol)
   Genes: 246199.4.2876_5_4.peg

4. 1-(5-phosphoribosyl)-5-[(5-phosphoribosylamino)methylideneamino)imidazole-4-carboxamide isomerase (PRMICI), EC 5.3.1.16
   1-(5-Phosphoribosyl)-5-[(5-phosphoribosylamino)methylideneamino]imidazole-4-carboxamide ⇌ 5-[(5-phospho-1-deoxyribulos-1-ylamino)methylideneamino]-1-(5-phosphoribosyl)imidazole-4-carboxamide  (cytosol)
   Genes: 246199.4.346_6.peg

5. Imidazole-glycerol-3-phosphate synthase (IG3PS), EC 2.4.2.-
   L-glutamine + 5-[(5-phospho-1-deoxyribulos-1-ylamino)methylideneamino]-1-(5-phosphoribosyl)imidazole-4-carboxamide → 5-Amino-1-(5-Phospho-D-ribosyl)imidazole-4-carboxamide + D-erythro-1-(Imidazol-4-yl)glycerol 3-phosphate + L-glutamate + proton  (cytosol)
   Genes: 246199.4.2883_7.peg

6. imidazoleglycerol-phosphate dehydratase (IGPDH), EC 4.2.1.19
   D-erythro-1-(Imidazol-4-yl)glycerol 3-phosphate → Water + 3-(Imidazol-4-yl)-2-oxopropyl phosphate  (cytosol)
   Genes: 246199.4.2884_8.peg

7. Histidinol-phosphate aminotransferase (EC 2.6.1.9) (HSTPTr)
   2-Oxoglutarate + L-Histidinol phosphate ⇌ L-glutamate + 3-(Imidazol-4-yl)-2-oxopropyl phosphate  (cytosol)
   Genes: 246199.4.3323_9.peg

8. formimidoylglutamase (FGLU), EC 3.5.3.8
   N-Formimidoyl-L-glutamate + Water + proton → Formamide + L-glutamate  (cytosol)
   Genes: CUS_RS11795

9. histidinol-phosphatase (HISTP), EC 3.1.3.15
   Water + L-Histidinol phosphate → L-Histidinol + hydrogenphosphate  (cytosol)
   Genes: 246199.4.2760_11.peg or 246199.4.3600_11.peg

10. histidinol dehydrogenase (HISTD), EC 1.1.1.23
   Water + L-Histidinol + 2 Nicotinamide adenine dinucleotide → 3 proton + L-histidine + 2 Nicotinamide adenine dinucleotide - reduced  (cytosol)
   Genes: 246199.4.2887_15.peg

11. L-histidinol:NAD+ oxidoreductase (HISTDOX)
   L-Histidinol + Nicotinamide adenine dinucleotide ⇌ proton + L-Histidinal + Nicotinamide adenine dinucleotide - reduced  (cytosol)
   Genes: (CUS_RS17670 or WP_002853206.1) or (CUS_RS17670 or WP_002853206.1)

12. L-histidinal:NAD+ oxidoreductase (HISTLOX)
   Water + L-Histidinal + Nicotinamide adenine dinucleotide → 2 proton + L-histidine + Nicotinamide adenine dinucleotide - reduced  (cytosol)
   Genes: (CUS_RS17670 or WP_002853206.1) or (CUS_RS17670 or WP_002853206.1)

13. N-Formyl-L-aspartate amidohydrolase (NFASPAH)
   Water + N-Formyl-L-aspartate ⇌ L-aspartate + Formate  (cytosol)
   Genes: CUS_RS07910

14. Nforglu[c] amidohydrolase irreversible (NFORGLUAHi)
   Water + N-Formyl-L-glutamate → Formate + L-glutamate  (cytosol)
   Genes: CUS_RS10150

Genes: 246199.4.2888_1.peg, 246199.4.2889_2.peg, CUS_RS11795, 246199.4.2887_15.peg, CUS_RS17670, WP_002853206.1, 246199.4.2760_11.peg, 246199.4.3600_11.peg, 246199.4.3323_9.peg, 246199.4.2883_7.peg, 246199.4.2884_8.peg, CUS_RS07910, CUS_RS10150, 246199.4.2876_5_4.peg, 246199.4.2875_4.peg, 246199.4.346_6.peg